Taurine and hypotaurine metabolism in Azospirillum brasilense Sp245
Subsystem of Path2Models BMID000000142399, a genome-scale metabolic model of Azospirillum brasilense Sp245. It holds 7 reactions and 18 genes.
The model assigns no subsystems; reactions are grouped by the KEGG pathway of their KEGG reaction, so a group may be only a fragment of its pathway. Arrows are two-way because the pipeline did not curate directions.

reaction | equation | compartment | EC | gene rule | PMID
L-Alanine:NAD+ oxidoreductase (deaminating) | H2O + L-alanine zwitterion + NAD(+) <=> H(+) + NADH(2-) + NH4(+) + pyruvate | intracellular | 1.4.1.1 | AZOBR_120007 | -
L-glutamate:NAD+ oxidoreductase (deaminating) | H2O + NAD(+) + L-glutamate <=> H(+) + NADH(2-) + NH4(+) + 2-oxoglutarate | intracellular | 1.4.1.2, 1.4.1.3, 1.4.1.4 | AZOBR_10032 or AZOBR_p210091 or AZOBR_180265 | -
Taurine, 2-oxoglutarate:O2 oxidoreductase (sulfite-forming) | CO(2) + ammonioacetaldehyde + succinate(2-) + HSO(3)(-) <=> 2-oxoglutarate + taurine + dioxygen | intracellular | 1.14.11.17 | AZOBR_p270240 or AZOBR_p270246 or AZOBR_p270250 or AZOBR_p330103 or AZOBR_p330109 | -
(5-L-glutamyl)-peptide:taurine 5-glutamyltransferase | taurine + (5-L-Glutamyl)-peptide <=> a peptide + 5-Glutamyl-taurine | intracellular | 2.3.2.2 | AZOBR_40089 or AZOBR_p1140087 or AZOBR_p410006 or AZOBR_p460067 | -
acetyl-CoA:phosphate acetyltransferase | CoA + acetyl phosphate(2-) <=> acetyl-CoA(4-) + phosphate | intracellular | 2.3.1.8 | AZOBR_180142 or AZOBR_40436 | -
acetyl-phosphate:sulfite S-acetyltransferase (acyl-phosphate hydrolysing, 2-oxoethyl-forming) | acetyl phosphate(2-) + HSO(3)(-) <=> sulfoacetaldehyde + phosphate | intracellular | 2.3.3.15 | AZOBR_p480053 | -
ATP:acetate phosphotransferase | acetyl phosphate(2-) + ADP <=> acetate + ATP | intracellular | 2.7.2.1, 2.7.2.15 | AZOBR_180141 or AZOBR_40437 | -